# Taurine and hypotaurine metabolism - Georgenia yuyongxinii
KEGG pathway gyu00430
Organism: Georgenia yuyongxinii (Prokaryotes > Bacteria > Actinomycetota > Georgenia)
Genes are placed on KEGG's reference pathway by orthology. The organism may not use every step.
Class: Metabolism > Metabolism of other amino acids

## Phosphate acetyltransferase-acetate kinase pathway, acetyl-CoA => acetate (module M00579, complete in this genome)
1. Acetyl-CoA <=> Acetyl phosphate. Acetyl-CoA + Orthophosphate <=> CoA + Acetyl phosphate (R00230, EC 2.3.1.8). Catalysed by phosphate acetyltransferase: FE374_15410.
2. Acetyl phosphate <=> Acetate. ATP + Acetate <=> ADP + Acetyl phosphate (R00315, EC 2.7.2.1). Catalysed by acetate kinase: FE374_15415.

## Further reactions
L-Cysteate => Taurine. L-Cysteate <=> Taurine + CO2 (R01682, EC 4.1.1.15). Catalysed by glutamate decarboxylase: FE374_12430.
2-Oxoglutarate + Taurine => L-Glutamate + Sulfoacetaldehyde. Taurine + 2-Oxoglutarate <=> Sulfoacetaldehyde + L-Glutamate (R01684, EC 2.6.1.55). Catalysed by taurine---2-oxoglutarate transaminase: FE374_15050.
L-Glutamate => 2-Oxoglutarate. L-Glutamate + NAD+ + H2O <=> 2-Oxoglutarate + Ammonia + NADH + H+ (R00243, EC 1.4.1.2). Catalysed by glutamate dehydrogenase: FE374_11955.
Taurine => 5-L-Glutamyl-taurine. (5-L-Glutamyl)-peptide + Taurine <=> Peptide + 5-L-Glutamyl-taurine (R01687, EC 2.3.2.2). Catalysed by gamma-glutamyltranspeptidase / glutathione hydrolase: FE374_14735.
3-Sulfino-L-alanine => Hypotaurine. 3-Sulfino-L-alanine <=> Hypotaurine + CO2 (R02466, EC 4.1.1.15). Catalysed by glutamate decarboxylase: FE374_12430.

## Modules complete in this genome
Phosphate acetyltransferase-acetate kinase pathway, acetyl-CoA => acetate (M00579)
